Cell wall organisation > hemicellulose > heteromannan > biosynthesis > mannan biosynthesis accessory protein
Lotus japonicus, MapMan bin assignment (PLAZA 5.0)

Identifier: 21.2.3.1.2
Parent bin: Cell wall organisation > hemicellulose > heteromannan > biosynthesis

Genes assigned to this bin (3):
- Lj3g0000116
- Lj3g0004186
- Lj6g0021655
